# 676792708 targets

Organism: Sisymbrium irio
Source: PlantRegMap
Method: promoter motif matches that lie in conserved elements or pass the FunTFBS conservation filter

Targets with a functional binding site (FunTFBS) (94):
676792720, 676768122, 676741428, 676742848, 676754974, 676739546, 676795000, 676746538, 676754024, 676784518, 676753376, 676747538, 676734870, 676760510, 676728560, 676732196, 676780694, 676793986, 676723066, 676725266, 676710728, 676714296, 676720766, 676742146, 676776922,
676784604, 676760602, 676735432, 676743798, 676742956, 676740268, 676746528, 676771692, 676734356, 676737492, 676708478, 676789258, 676753374, 676789320, 676780710, 676711208, 676780692, 676759114, 676742310, 676766158, 676725944, 676761116, 676717492, 676775426, 676789224,
676712200, 676772022, 676727060, 676789392, 676742348, 676745184, 676730946, 676753696, 676731220, 676744682, 676734990, 676752112, 676781424, 676759328, 676790832, 676782292, 676737816, 676753230, 676737864, 676744104, 676726966, 676758682, 676776066, 676715100, 676736628,
676745104, 676729132, 676757282, 676749772, 676718908, 676754976, 676742312, 676719836, 676735562, 676720012, 676726848, 676726850, 676781464, 676724630, 676777790, 676736630, 676711186, 676720746, 676753630

Targets with a motif in a conserved element (253):
676789896 676776136 676789092 676714204 676729988 676777800 676752174 676772284 676739162 676751968 676748270 676767580 676726916 676765062 676744392 676728536 676774528 676751934 676789306 676716526 676727600 676760820 676780942 676773192 676739172
676741430 676749114 676742824 676754776 676752038 676753806 676750288 676722186 676726056 676755294 676773784 676725508 676720708 676722066 676750286 676719360 676749338 676717696 676780922 676743344 676742898 676743532 676739482 676743508 676739724
676757286 676720382 676785260 676723218 676751652 676752204 676728464 676764326 676743012 676745396 676722890 676791020 676751318 676749236 676726936 676737536 676765482 676744262 676741826 676760260 676713256 676726784 676747668 676744394 676777130
676735176 676773860 676725974 676765568 676771752 676752238 676737124 676725064 676765342 676714700 676742124 676731168 676725408 676740352 676712770 676734430 676782456 676727108 676709526 676725724 676721130 676727364 676725860 676735930 676741464
676730122 676734922 676720240 676764420 676762004 676748594 676784678 676725980 676727458 676782576 676730730 676723036 676791986 676725862 676727080 676721218 676736684 676752796 676744676 676784640 676755952 676714902 676777462 676722224 676742204
676721408 676718104 676781670 676789716 676784622 676749894 676721544 676721308 676748380 676792680 676739742 676710020 676784484 676739170 676789090 676784482 676736502 676764340 676779770 676773714 676766420 676739252 676749534 676739178 676755396
676727368 676710022 676736358 676735874 676751582 676762530 676760780 676713262 676747468 676749110 676769324 676765088 676716568 676784456 676745984 676752318 676791100 676781668 676754822 676722900 676730192 676727428 676774636 676783348 676715926
676738180 676755866 676772368 676773290 676755902 676752206 676755418 676784408 676726084 676786386 676710438 676792760 676730956 676784406 676728286 676727370 676753470 676726914 676772816 676714868 676791446 676745400 676733552 676748134 676733448
676756358 676744066 676779014 676740186 676712682 676759960 676784564 676723220 676748378 676751756 676762578 676737854 676752352 676758918 676754880 676766298 676755910 676752726 676721566 676778734 676738164 676724716 676739176 676708714 676717788
676761230 676786190 676765458 676755242 676726786 676748566 676772270 676729606 676732830 676735132 676713568 676737786 676762766 676784414 676757130 676755316 676752750 676791444 676743996 676788878 676747672 676786186 676784150 676728398 676764024
676765826 676751064 676745180
